Organism: Bacillus manliponensis. Proteins placed by automatic annotation (unreviewed entries).

Sub-pathway: D-glyceraldehyde 3-phosphate and beta-D-fructose 6-phosphate from D-ribose 5-phosphate and D-xylulose 5-phosphate (non-oxidative stage)
Step 2 of 3: transaldolase (EC 2.2.1.2). Genes: tal (BAMA_07160, A0A073JSS5)
  D-sedoheptulose 7-phosphate + D-glyceraldehyde 3-phosphate = D-erythrose 4-phosphate + beta-D-fructose 6-phosphate [RHEA:17053]

Pathway: pentose phosphate pathway (carbohydrate degradation) in Bacillus manliponensis.
